A KEGG organism pathway
Organism: Shewanella loihica (Prokaryotes > Bacteria > other Gammaproteobacteria > Shewanella)
Genes are placed on KEGG's reference pathway by orthology. The organism may not use every step.

## Reaction sequence 1
(1) Nitrate <=> Nitrite. Nitrite + Acceptor + H2O <=> Nitrate + Reduced acceptor (R00798, EC 1.7.99.-). Catalysed by nitrate reductase (cytochrome): Shew_3206, Shew_1770; nitrate reductase (cytochrome), electron transfer subunit: Shew_3209, Shew_1771.
- Alternative to step 1: Nitrate => Nitrite. 2 Ferrocytochrome + Nitrate <=> 2 Ferricytochrome + Nitrite + H2O (R03071, EC 1.9.6.1). Catalysed by nitrate reductase (cytochrome): Shew_3206, Shew_1770.
(2) Nitrite => Nitric oxide. Nitric oxide + H2O + Ferricytochrome c <=> Nitrite + Ferrocytochrome c + H+ (R00783, EC 1.7.2.1). Catalysed by nitrite reductase (NO-forming): Shew_3335. Alternatively: Nitric oxide + H2O + Oxidized azurin <=> Nitrite + Reduced azurin + H+ (R00785, EC 1.7.2.1). Catalysed by nitrite reductase (NO-forming): Shew_3335.
(3) Nitric oxide => Nitrous oxide. 2 Nitric oxide + 2 Ferrocytochrome c + 2 H+ <=> Nitrous oxide + 2 Ferricytochrome c + H2O (R00294, EC 1.7.2.5). Catalysed by nitric oxide reductase subunit B: Shew_0657.
(4) Nitrous oxide => Nitrogen. Nitrogen + 2 Ferricytochrome c + H2O <=> Nitrous oxide + 2 Ferrocytochrome c + 2 H+ (R02804, EC 1.7.2.4). Catalysed by nitrous-oxide reductase: Shew_3400.

## Further reactions
- Nitrite => Ammonia. Ammonia + 2 H2O + 6 Ferricytochrome c <=> Nitrite + 6 Ferrocytochrome c + 6 H+ (R05712, EC 1.7.2.2). Catalysed by nitrite reductase (cytochrome c-552): Shew_0844, Nitrite reductase (cytochrome (Shew_0505).
- Ammonia => L-Glutamine. ATP + L-Glutamate + Ammonia <=> ADP + Orthophosphate + L-Glutamine (R00253, EC 6.3.1.2). Catalysed by glutamine synthetase: Shew_0972, Shew_3554.
- L-Glutamate <=> Ammonia. L-Glutamate + NAD+ + H2O <=> 2-Oxoglutarate + Ammonia + NADH + H+ (R00243, EC 1.4.1.2). Catalysed by glutamate dehydrogenase: Shew_1809.
- L-Glutamate <=> Ammonia. L-Glutamate + NADP+ + H2O <=> 2-Oxoglutarate + Ammonia + NADPH + H+ (R00248, EC 1.4.1.13). Catalysed by glutamate synthase (NADPH) large chain: Shew_1032; glutamate synthase (NADPH) small chain: Shew_1031.
- L-Glutamine => L-Glutamate. 2 L-Glutamate + NADP+ <=> L-Glutamine + 2-Oxoglutarate + NADPH + H+ (R00114, EC 1.4.1.13). Catalysed by glutamate synthase (NADPH) large chain: Shew_1032; glutamate synthase (NADPH) small chain: Shew_1031.
- CO2 => HCO3-. HCO3- + H+ <=> CO2 + H2O (R10092, EC 4.2.1.1). Catalysed by carbonic anhydrase: Shew_1859.
- Hydroxylamine => Ammonia. Ammonia + NAD+ + H2O <=> Hydroxylamine + NADH + H+ (R00143, EC 1.7.99.1). Catalysed by hydroxylamine reductase: Shew_1069.
- 2-Nitropropane => Nitrite. Ethylnitronate + Oxygen + Reduced FMN <=> Acetaldehyde + Nitrite + FMN + H2O (R00025, EC 1.13.12.16). Catalysed by nitronate monooxygenase: Shew_1878.

Name of this pathway: Nitrogen metabolism - Shewanella loihica
KEGG pathway slo00910
Class: Metabolism > Energy metabolism
